# Glycerophospholipid metabolism - Tachyglossus aculeatus (Australian echidna)
KEGG pathway tacu00564
Organism: Tachyglossus aculeatus (Australian echidna) (Eukaryotes > Animals > Mammals > Monotremata)
Projected from a reference pathway through KEGG orthologs, so not all of it need apply to this organism.
Only part of this genome's gene assignments is listed here.
Class: Metabolism > Lipid metabolism

Phosphatidylcholine (PC) biosynthesis, choline => PC (module M00090, complete in this genome):
1) Choline => Choline phosphate. ATP + Choline <=> ADP + Choline phosphate (R01021, EC 2.7.1.32). Catalysed by choline/ethanolamine kinase: CHKB (119936646), CHKA (119943913).
2) Choline phosphate => CDP-choline. CTP + Choline phosphate <=> Diphosphate + CDP-choline (R01890, EC 2.7.7.15). Catalysed by choline-phosphate cytidylyltransferase: PCYT1A (119928368), PCYT1B (119937692).
3) CDP-choline => Phosphatidylcholine. CDP-choline + 1,2-Diacyl-sn-glycerol <=> CMP + Phosphatidylcholine (R01321, EC 2.7.8.2). Catalysed by diacylglycerol cholinephosphotransferase: CHPT1 (119936945); choline/ethanolamine phosphotransferase: CEPT1 (119930549).

Phosphatidylcholine (PC) biosynthesis, PE => PC (module M00091, complete in this genome):
1) Phosphatidylethanolamine => Phosphatidyl-N-methylethanolamine. S-Adenosyl-L-methionine + Phosphatidylethanolamine <=> S-Adenosyl-L-homocysteine + Phosphatidyl-N-methylethanolamine (R02056, EC 2.1.1.17). Catalysed by phosphatidylethanolamine/phosphatidyl-N-methylethanolamine N-methyltransferase: PEMT (119942863).
2) Phosphatidyl-N-methylethanolamine => Phosphatidyl-N-dimethylethanolamine. S-Adenosyl-L-methionine + Phosphatidyl-N-methylethanolamine <=> S-Adenosyl-L-homocysteine + Phosphatidyl-N-dimethylethanolamine (R03424, EC 2.1.1.71). Catalysed by phosphatidylethanolamine/phosphatidyl-N-methylethanolamine N-methyltransferase: PEMT.
3) Phosphatidyl-N-dimethylethanolamine => Phosphatidylcholine. S-Adenosyl-L-methionine + Phosphatidyl-N-dimethylethanolamine <=> S-Adenosyl-L-homocysteine + Phosphatidylcholine (R01320, EC 2.1.1.71). Catalysed by phosphatidylethanolamine/phosphatidyl-N-methylethanolamine N-methyltransferase: PEMT.

Phosphatidylethanolamine (PE) biosynthesis, ethanolamine => PE (module M00092, complete in this genome):
1) Ethanolamine => Ethanolamine phosphate. ATP + Ethanolamine <=> ADP + Ethanolamine phosphate (R01468, EC 2.7.1.82). Catalysed by ethanolamine kinase: ETNK2 (119930655), ETNK1 (119940142); choline/ethanolamine kinase: CHKB, CHKA.
2) Ethanolamine phosphate => CDP-ethanolamine. CTP + Ethanolamine phosphate <=> Diphosphate + CDP-ethanolamine (R02038, EC 2.7.7.14). Catalysed by ethanolamine-phosphate cytidylyltransferase: PCYT2 (119923569).
3) CDP-ethanolamine => Phosphatidylethanolamine. CDP-ethanolamine + 1,2-Diacyl-sn-glycerol <=> CMP + Phosphatidylethanolamine (R02057, EC 2.7.8.1). Catalysed by ethanolaminephosphotransferase: SELENOI (119932008), 119945561; choline/ethanolamine phosphotransferase: CEPT1.

Phosphatidylethanolamine (PE) biosynthesis, PA => PS => PE (module M00093, partly present):
1) Phosphatidate => CDP-diacylglycerol. CTP + Phosphatidate <=> Diphosphate + CDP-diacylglycerol (R01799, EC 2.7.7.41). Catalysed by phosphatidate cytidylyltransferase: CDS2 (119928315), CDS1 (119947631).
2) CDP-diacylglycerol => Phosphatidylserine. Reaction R01800.
3) Phosphatidylserine => Phosphatidylethanolamine. Phosphatidylserine <=> Phosphatidylethanolamine + CO2 (R02055, EC 4.1.1.65). Catalysed by phosphatidylserine decarboxylase: PISD (119941942).

Further reactions:
  Choline => Acetylcholine. Acetyl-CoA + Choline <=> CoA + Acetylcholine (R01023, EC 2.3.1.6). Catalysed by choline O-acetyltransferase: CHAT (119925739).
  Acetylcholine => Choline. Acetylcholine + H2O <=> Choline + Acetate (R01026, EC 3.1.1.7). Catalysed by acetylcholinesterase: ACHE (119947227).
  Choline phosphate => Choline. Choline phosphate + H2O <=> Choline + Orthophosphate (R06871, EC 3.1.3.75). Catalysed by phosphoethanolamine/phosphocholine phosphatase: PHOSPHO1 (119934611).
  Phosphatidylcholine => Phosphatidate. Phosphatidylcholine + H2O <=> Phosphatidate + Choline (R01310, EC 3.1.4.4). Catalysed by phospholipase D1/2: PLD1 (119930507), PLD2 (119947042); phospholipase D3/4: PLD4 (119931968), PLD3 (119945930).
  Phosphatidate => 1,2-Diacyl-sn-glycerol. Phosphatidate + H2O <=> 1,2-Diacyl-sn-glycerol + Orthophosphate (R02239, EC 3.1.3.4). Catalysed by phospholipid phosphatase: PLPP2 (119919857), PLPP3 (119933656), PLPP1 (119944497), 119950251; phosphatidate phosphatase LPIN: LPIN2 (119928499), LPIN3 (119931750), LPIN1 (119946253); diacylglycerol diphosphate phosphatase / phosphatidate phosphatase: PLPP5 (119928401), PLPP4 (119938332).
  1,2-Diacyl-sn-glycerol => Phosphatidate. ATP + 1,2-Diacyl-sn-glycerol <=> ADP + Phosphatidate (R02240, EC 2.7.1.107). Catalysed by diacylglycerol kinase (ATP): DGKD (119924746), DGKK (119929836), DGKG (119931662), DGKA (119933058), DGKI (119933079), DGKE (119937498), DGKH (119941358), DGKZ (119943247), DGKB (119946194), DGKQ (119948934).
  Phosphatidylcholine => 1-Acyl-sn-glycero-3-phosphocholine. Phosphatidylcholine + H2O <=> 1-Acyl-sn-glycero-3-phosphocholine + Fatty acid (R01315, EC 3.1.1.4). Catalysed by phospholipase B1, membrane-associated: PLB1 (119932044); cytosolic phospholipase A2: PLA2G4F (119920853), PLA2G4D (119920854), PLA2G4E (119920855), 119920908, PLA2G4A (119938570), PLA2G4C (119945983); calcium-independent phospholipase A2: PLA2G6 (119936766); HRAS-like suppressor 3: 119943410.
  1-Acyl-sn-glycero-3-phosphocholine => Phosphatidylcholine. Acyl-CoA + 1-Acyl-sn-glycero-3-phosphocholine <=> CoA + Phosphatidylcholine (R01318, EC 2.3.1.23). Catalysed by lysophosphatidylcholine acyltransferase / lyso-PAF acetyltransferase: LPCAT2 (119934659), LPCAT1 (119948882); lysophospholipid acyltransferase: LPCAT4 (119920976); lysophospholipid acyltransferase 5: LPCAT3 (119946451).
  Phosphatidylcholine => 2-Acyl-sn-glycero-3-phosphocholine. Phosphatidylcholine + H2O <=> 2-Acyl-sn-glycero-3-phosphocholine + Fatty acid (R01316, EC 3.1.1.32). Catalysed by HRAS-like suppressor 3: 119943410.
  Phosphatidylcholine => 1-Acyl-sn-glycero-3-phosphocholine. Phosphatidylcholine + Sterol <=> 1-Acyl-sn-glycero-3-phosphocholine + Steryl ester (R02114, EC 2.3.1.43). Catalysed by lecithin-cholesterol acyltransferase: LCAT (119919828).
  1-Acyl-sn-glycero-3-phosphocholine => sn-Glycero-3-phosphocholine. 1-Acyl-sn-glycero-3-phosphocholine + H2O <=> sn-Glycero-3-phosphocholine + Fatty acid (R02746, EC 3.1.1.5). Catalysed by lysophospholipase III: PLA2G15 (119919950); phospholipase B1, membrane-associated: PLB1; lysophospholipid hydrolase: PNPLA6 (119919768), PNPLA7 (119946489).
  sn-Glycero-3-phosphocholine => sn-Glycerol 3-phosphate + Choline. sn-Glycero-3-phosphocholine + H2O <=> Choline + sn-Glycerol 3-phosphate (R01030, EC 3.1.4.2). Catalysed by glycerophosphocholine phosphodiesterase GPCPD1: GPCPD1 (119932235); glycerophosphocholine phosphodiesterase: GDPD5 (119941606).
  sn-Glycerol 3-phosphate <=> Glycerone phosphate. sn-Glycerol 3-phosphate + NAD+ <=> Glycerone phosphate + NADH + H+ (R00842, EC 1.1.1.8). Catalysed by glycerol-3-phosphate dehydrogenase (NAD+): 119925345, GPD1 (119933477), GPD1L (119940718).
  Glycerone phosphate => Acylglycerone phosphate. Acyl-CoA + Glycerone phosphate <=> CoA + Acylglycerone phosphate (R01013, EC 2.3.1.42). Catalysed by glyceronephosphate O-acyltransferase: GNPAT (119940950).
  1-Acyl-sn-glycerol 3-phosphate => Phosphatidate. Phosphatidate + CoA <=> 1-Acyl-sn-glycerol 3-phosphate + Acyl-CoA (R02241, EC 2.3.1.51). Catalysed by lysophosphatidate acyltransferase: AGPAT2 (119926731), AGPAT1 (119946860); lysocardiolipin and lysophospholipid acyltransferase: LCLAT1 (119932334); lysophospholipid acyltransferase 1/2: MBOAT2 (119919815), MBOAT1 (119949409); lysophosphatidic acid acyltransferase / lysophosphatidylinositol acyltransferase: AGPAT4 (119920921), AGPAT3 (119940382); lysophosphatidiate acyltransferase: AGPAT5 (119950145).
  sn-Glycerol 3-phosphate <=> Glycerone phosphate. sn-Glycerol 3-phosphate + FAD <=> Glycerone phosphate + FADH2 (R00848, EC 1.1.5.3). Catalysed by glycerol-3-phosphate dehydrogenase: GPD2 (119932129).
  sn-Glycerol 3-phosphate => 1-Acyl-sn-glycerol 3-phosphate. sn-Glycerol 3-phosphate + Acyl-CoA <=> 1-Acyl-sn-glycerol 3-phosphate + CoA (R00851, EC 2.3.1.15). Catalysed by glycerol-3-phosphate O-acyltransferase 1/2: GPAM (119937968), GPAT2 (119939026).
  CDP-glycerol => sn-Glycerol 3-phosphate. CDP-glycerol + H2O <=> CMP + sn-Glycerol 3-phosphate (R00855, EC 3.6.1.16). Catalysed by manganese-dependent ADP-ribose/CDP-alcohol diphosphatase: ADPRM (119931433).
  Phosphatidylcholine => Phosphatidylserine. Phosphatidylcholine + L-Serine <=> Phosphatidylserine + Choline (R07377). Catalysed by phosphatidylserine synthase 1: PTDSS1 (119926936).
  Phosphatidylserine => 2-Acyl-sn-glycero-3-phosphoserine. Phosphatidylserine + H2O <=> 2-Acyl-sn-glycero-3-phosphoserine + Fatty acid (R04034, EC 3.1.1.111, 3.1.1.32). Catalysed by phosphatidylserine sn-1 acylhydrolase: PLA1A (119938272); HRAS-like suppressor 3: 119943410.
  2-Acyl-sn-glycero-3-phosphocholine => sn-Glycero-3-phosphocholine. 2-Acyl-sn-glycero-3-phosphocholine + H2O <=> sn-Glycero-3-phosphocholine + Fatty acid (R02747, EC 3.1.1.5). Catalysed by lysophospholipase II: LYPLA2 (119938158); phospholipase B1, membrane-associated: PLB1; lysophospholipid hydrolase: PNPLA6, PNPLA7.
  Phosphatidylethanolamine => Phosphatidate. Phosphatidylethanolamine + H2O <=> Ethanolamine + Phosphatidate (R02051, EC 3.1.4.4). Catalysed by phospholipase D1/2: PLD1, PLD2; phospholipase D3/4: PLD4, PLD3.
  Phosphatidylethanolamine => Ethanolamine phosphate + 1,2-Diacyl-sn-glycerol. Phosphatidylethanolamine + H2O <=> 1,2-Diacyl-sn-glycerol + Ethanolamine phosphate (R02052, EC 3.1.4.62). Catalysed by sphingomyelin synthase / ceramide phosphoethanolamine synthase / phosphatidylethanolamine phospholipase C: SGMS1 (119925439), SGMS2 (119935665); ceramide phosphoethanolamine synthase / phosphatidylethanolamine phospholipase C: SAMD8 (119925482).
  Ethanolamine phosphate => Acetaldehyde. Ethanolamine phosphate + H2O <=> Acetaldehyde + Ammonia + Orthophosphate (R00748, EC 4.2.3.2). Catalysed by ethanolamine-phosphate phospho-lyase: ETNPPL (119935820).
  Ethanolamine phosphate => Ethanolamine. Ethanolamine phosphate + H2O <=> Ethanolamine + Orthophosphate (R06870, EC 3.1.3.75). Catalysed by phosphoethanolamine/phosphocholine phosphatase: PHOSPHO1.
  Phosphatidylethanolamine => 1-Acyl-sn-glycero-3-phosphoethanolamine. Phosphatidylethanolamine + H2O <=> 1-Acyl-sn-glycero-3-phosphoethanolamine + Fatty acid (R02053, EC 3.1.1.4). Catalysed by phospholipase B1, membrane-associated: PLB1; cytosolic phospholipase A2: PLA2G4F, PLA2G4D, PLA2G4E, 119920908, PLA2G4A, PLA2G4C; calcium-independent phospholipase A2: PLA2G6; HRAS-like suppressor 3: 119943410.
  1-Acyl-sn-glycero-3-phosphoethanolamine => sn-Glycero-3-phosphoethanolamine. 1-Acyl-sn-glycero-3-phosphoethanolamine + H2O <=> Fatty acid + sn-Glycero-3-phosphoethanolamine (R03416, EC 3.1.1.5). Catalysed by phospholipase B1, membrane-associated: PLB1; lysophospholipid hydrolase: PNPLA6, PNPLA7.
  sn-Glycero-3-phosphoethanolamine => Ethanolamine + sn-Glycerol 3-phosphate. sn-Glycero-3-phosphoethanolamine + H2O <=> Ethanolamine + sn-Glycerol 3-phosphate (R01470, EC 3.1.4.2). Catalysed by glycerophosphocholine phosphodiesterase GPCPD1: GPCPD1; glycerophosphocholine phosphodiesterase: GDPD5.
  1-Acyl-sn-glycero-3-phosphoethanolamine => Phosphatidylethanolamine. Phosphatidylethanolamine + CoA <=> 1-Acyl-sn-glycero-3-phosphoethanolamine + Acyl-CoA (R04480, EC 2.3.1.23). Catalysed by lysophospholipid acyltransferase: LPCAT4; lysophospholipid acyltransferase 5: LPCAT3; lysophospholipid acyltransferase 1/2: MBOAT2, MBOAT1.
  Phosphatidylethanolamine => 2-Acyl-sn-glycero-3-phosphoethanolamine. Phosphatidylethanolamine + H2O <=> 2-Acyl-sn-glycero-3-phosphoethanolamine + Fatty acid (R02054, EC 3.1.1.32). Catalysed by HRAS-like suppressor 3: 119943410.
  2-Acyl-sn-glycero-3-phosphoethanolamine => sn-Glycero-3-phosphoethanolamine. 2-Acyl-sn-glycero-3-phosphoethanolamine + H2O <=> Fatty acid + sn-Glycero-3-phosphoethanolamine (R03417, EC 3.1.1.5). Catalysed by lysophospholipase II: LYPLA2; phospholipase B1, membrane-associated: PLB1; lysophospholipid hydrolase: PNPLA6, PNPLA7.
  Phosphatidylethanolamine => Phosphatidylserine. Phosphatidylethanolamine + L-Serine <=> Phosphatidylserine + Ethanolamine (R07376, EC 2.7.8.29). Catalysed by phosphatidylserine synthase 2: PTDSS2 (119944153).
  CDP-diacylglycerol => Phosphatidylglycerophosphate. CDP-diacylglycerol + sn-Glycerol 3-phosphate <=> CMP + Phosphatidylglycerophosphate (R01801, EC 2.7.8.5). Catalysed by CDP-diacylglycerol---glycerol-3-phosphate 3-phosphatidyltransferase: PGS1 (119921946).
  CDP-diacylglycerol + Phosphatidylglycerol => Cardiolipin. Phosphatidylglycerol + CDP-diacylglycerol <=> Cardiolipin + CMP (R02030, EC 2.7.8.41). Catalysed by cardiolipin synthase (CMP-forming): CRLS1 (119932033).
  Monolysocardiolipin => Cardiolipin. Acyl-CoA + Monolysocardiolipin <=> CoA + Cardiolipin (R09037, EC 2.3.1.-). Catalysed by monolysocardiolipin acyltransferase: TAFAZZIN (119929972); lysocardiolipin and lysophospholipid acyltransferase: LCLAT1.
  CDP-diacylglycerol => 1-Phosphatidyl-D-myo-inositol. CDP-diacylglycerol + myo-Inositol <=> CMP + 1-Phosphatidyl-D-myo-inositol (R01802, EC 2.7.8.11). Catalysed by CDP-diacylglycerol--inositol 3-phosphatidyltransferase: CDIPT (119942427).
  1-Acylglycerophosphoinositol => 1-Phosphatidyl-D-myo-inositol. Acyl-CoA + 1-Acylglycerophosphoinositol <=> CoA + 1-Phosphatidyl-D-myo-inositol (R09034, EC 2.3.1.-). Catalysed by lysocardiolipin and lysophospholipid acyltransferase: LCLAT1; lysophospholipid acyltransferase 7: MBOAT7 (119933131); lysophosphatidic acid acyltransferase / lysophosphatidylinositol acyltransferase: AGPAT4, AGPAT3.
  1-Acyl-sn-glycero-3-phosphoserine => Phosphatidylserine. Acyl-CoA + 1-Acyl-sn-glycero-3-phosphoserine <=> CoA + Phosphatidylserine (R09035, EC 2.3.1.-). Catalysed by lysophospholipid acyltransferase: LPCAT4; lysophospholipid acyltransferase 5: LPCAT3; lysophospholipid acyltransferase 1/2: MBOAT2, MBOAT1.
  1-Acyl-sn-glycero-3-phosphoglycerol => Phosphatidylglycerol. Acyl-CoA + 1-Acyl-sn-glycero-3-phosphoglycerol <=> CoA + Phosphatidylglycerol (R09036, EC 2.3.1.-). Catalysed by lysophosphatidylcholine acyltransferase / lyso-PAF acetyltransferase: LPCAT2, LPCAT1; lysophospholipid acyltransferase: LPCAT4; lysocardiolipin and lysophospholipid acyltransferase: LCLAT1; lysophosphatidylglycerol acyltransferase 1: LPGAT1 (119940582).

Modules complete in this genome:
  Phosphatidylcholine (PC) biosynthesis, choline => PC (M00090)
  Phosphatidylcholine (PC) biosynthesis, PE => PC (M00091)
  Phosphatidylethanolamine (PE) biosynthesis, ethanolamine => PE (M00092)
